# Cytoskeleton organisation > nuclear dynamics > nuclear shape determination

Organism: Zea mays
Source: MapMan bin assignment (MapMan store resource 537)

Cytoskeleton organisation > nuclear dynamics > nuclear shape determination > lamin-like protein (CRWN) (2):
- LOC100216960 (uncharacterized LOC100216960)
- LOC103653975 (protein CROWDED NUCLEI 1)

Cytoskeleton organisation > nuclear dynamics > nuclear shape determination > CRWN-interacting protein (KAKU4) (4):
LOC100275558, LOC100191866, LOC100382443, LOC100275605

Cytoskeleton organisation > nuclear dynamics > nuclear shape determination > regulatory factor (NEAP) (7):
- LOC100272375 (uncharacterized LOC100272375)
- LOC100282727 (plant IF-like protein)
- LOC103648490 (nuclear envelope-associated protein pseudogene)
- LOC103650075 (nuclear envelope-associated protein 2)
- Zm00001d003367
- Zm00001d033394
- Zm00001d050275

Cytoskeleton organisation > nuclear dynamics > nuclear shape determination > regulatory factor (SUN3/4/5) (3):
- LOC100280680 (membrane protein-like)
- LOC100502541 (uncharacterized LOC100502541)
- LOC103650935 (uncharacterized LOC103650935)

Identifier: 20.4.3
Parent bin: Cytoskeleton organisation > nuclear dynamics
Child terms with annotated genes: Cytoskeleton organisation > nuclear dynamics > nuclear shape determination > lamin-like protein (CRWN) (2); Cytoskeleton organisation > nuclear dynamics > nuclear shape determination > CRWN-interacting protein (KAKU4) (4); Cytoskeleton organisation > nuclear dynamics > nuclear shape determination > regulatory factor (NEAP) (7); Cytoskeleton organisation > nuclear dynamics > nuclear shape determination > regulatory factor (SUN3/4/5) (3)
